MapMan bin: Phytohormone action > jasmonic acid > perception and signal transduction > receptor complex > component COI
Species: Actinidia chinensis
Database: MapMan bin assignment (PLAZA 5.0)
Identifier: 11.7.2.1.1
Parent bin: Phytohormone action > jasmonic acid > perception and signal transduction > receptor complex

Genes assigned to this bin (3):
- Actinidia00933
- Actinidia13918
- Actinidia33945
